Organism: Daucus carota
Source: MapMan bin assignment (PLAZA 5.0)

Genes assigned to this bin (1):
- DCAR_030084

MapMan bin: RNA processing > pre-mRNA splicing > spliceosome assembly and disassembly > Intron-Lariat Spliceosome (ILS) complex > component ILP1
Identifier: 16.2.7.3.1
Parent bin: RNA processing > pre-mRNA splicing > spliceosome assembly and disassembly > Intron-Lariat Spliceosome (ILS) complex
